MapMan bin: Protein modification > protein folding > protein folding catalyst (Cyclophilin)
Species: Chlamydomonas reinhardtii
Database: MapMan bin assignment (PLAZA 5.0)
Identifier: 18.13.1
Parent bin: Protein modification > protein folding

Genes assigned to this bin (24):
- CHLRE_01g002300v5 (uncharacterized protein)
- CHLRE_10g457000v5 (uncharacterized protein)
- CHLRE_11g479850v5 (uncharacterized protein)
- CHLRE_06g303300v5 (uncharacterized protein)
- CHLRE_10g453900v5 (uncharacterized protein)
- CHLRE_14g619300v5 (uncharacterized protein)
- CHLRE_01g037400v5 (uncharacterized protein)
- CHLRE_03g189800v5 (uncharacterized protein)
- CHLRE_12g533800v5 (uncharacterized protein)
- CHLRE_12g544150v5 (uncharacterized protein)
- CHLRE_12g495951v5 (uncharacterized protein)
- CHLRE_06g284900v5 (uncharacterized protein)
- CHLRE_01g047700v5 (uncharacterized protein)
- CHLRE_13g588100v5 (uncharacterized protein)
- CHLRE_10g417500v5 (uncharacterized protein)
- CHLRE_12g544200v5 (uncharacterized protein)
- CHLRE_02g106150v5 (uncharacterized protein)
- CHLRE_10g460650v5 (uncharacterized protein)
- CHLRE_04g215950v5 (uncharacterized protein)
- CHLRE_12g544114v5 (uncharacterized protein)
- CHLRE_12g544113v5 (uncharacterized protein)
- CHLRE_10g460600v5 (uncharacterized protein)
- CHLRE_12g499400v5 (uncharacterized protein)
- CHLRE_06g262300v5 (uncharacterized protein)
